A KEGG organism pathway
Organism: Loxodonta africana (African savanna elephant) (Eukaryotes > Animals > Mammals > Proboscidea)
Projected from a reference pathway through KEGG orthologs, so not all of it need apply to this organism.

Interactions and regulation (reference wiring, genes placed by orthology)
  LAMA1/LAMA2 binds DAG1.
  DAG1 binds DAG1.
  ITGB1 group (ITGB1, ITGB3, ITGB4, ITGB5, ITGB6, ITGB7, ITGB8) binds ACTB/ACTG1.
  SSPN binds the complex of SGCD + SGCG/SGCZ + SGCB + SGCA/SGCE.
  DTNA binds the complex of SNTA1/SNTB1/SNTB2 + NOS1.
  CAV3 binds NOS1.
  TNNC1 binds TNNT2.
  TNNT2 binds TPM1 group (TPM1, TPM2, TPM3, TPM4).
  ACTC1 binds TPM1 group and MYH6/MYH7.
  MYH6/MYH7 binds MYL3.
  MYBPC3/100656664 [MYBPC3] binds MYH6/MYH7.

Genes
  100661555: LOW QUALITY PROTEIN: angiotensin-converting enzyme-like protein Ace3 [K01283; EC 3.4.15.1]
  100667696: angiotensin-converting enzyme isoform X1 [K01283; EC 3.4.15.1]
  TNF (100677125): tumor necrosis factor isoform X2 [K03156]
  CACNA1D (100659992): LOW QUALITY PROTEIN: voltage-dependent L-type calcium channel subunit alpha-1D [K04851]
  CACNA1F (100674649): LOW QUALITY PROTEIN: voltage-dependent L-type calcium channel subunit alpha-1F [K04853]
  CACNA1S (100673089): LOW QUALITY PROTEIN: voltage-dependent L-type calcium channel subunit alpha-1S [K04857]
  CACNA2D1 (100676022): voltage-dependent calcium channel subunit alpha-2/delta-1 [K04858]
  CACNA2D2 (100667110): voltage-dependent calcium channel subunit alpha-2/delta-2 [K04859]
  CACNA2D3 (100659138): LOW QUALITY PROTEIN: voltage-dependent calcium channel subunit alpha-2/delta-3 [K04860]
  CACNA2D4 (100663604): voltage-dependent calcium channel subunit alpha-2/delta-4 [K04861]
  CACNB1 (104846285): voltage-dependent L-type calcium channel subunit beta-1 isoform X1 [K04862]
  CACNB2 (100673091): voltage-dependent L-type calcium channel subunit beta-2 [K04863]
  CACNB3 (100653996): voltage-dependent L-type calcium channel subunit beta-3 isoform X4 [K04864]
  CACNB4 (100656938): voltage-dependent L-type calcium channel subunit beta-4 [K04865]
  CACNG1 (100666105): voltage-dependent calcium channel gamma-1 subunit [K04866]
  CACNG3 (100672366): voltage-dependent calcium channel gamma-3 subunit [K04868]
  CACNG4 (100664775): voltage-dependent calcium channel gamma-4 subunit [K04869]
  CACNG5 (100665821): voltage-dependent calcium channel gamma-5 subunit isoform X2 [K04870]
  CACNG6 (111749631): voltage-dependent calcium channel gamma-6 subunit [K04871]
  CACNG7 (100672020): voltage-dependent calcium channel gamma-7 subunit [K04872]
  CACNG8 (100660460): voltage-dependent calcium channel gamma-8 subunit [K04873]
  100676989: ryanodine receptor 2 [K04962]
  IL6 (100660846): interleukin-6 [K05405]
  IGF1 (100664710): insulin-like growth factor I isoform X1 [K05459]
  LAMA1 (100672596): laminin subunit alpha-1 [K05637]
  LAMA2 (100677404): laminin subunit alpha-2 [K05637]
  ACTB (100654618): actin, cytoplasmic 1 [K05692]
  ACTG1 (100670743): actin, cytoplasmic 2 [K05692]
  ITGB1 (100664978): integrin beta-1 isoform X1 [K05719]
  SLC8A1 (100658790): sodium/calcium exchanger 1 isoform X2 [K05849]
  SLC8A2 (100661888): sodium/calcium exchanger 2 [K05849]
  SLC8A3 (100666349): sodium/calcium exchanger 3 [K05849]
  ATP2A2 (100670753): sarcoplasmic/endoplasmic reticulum calcium ATPase 2 [K05853; EC 7.2.2.10]
  ATP2A3 (100671775): sarcoplasmic/endoplasmic reticulum calcium ATPase 3 isoform X6 [K05853; EC 7.2.2.10]
  ATP2A1 (100676453): sarcoplasmic/endoplasmic reticulum calcium ATPase 1 isoform X2 [K05853; EC 7.2.2.10]
  TNNC1 (100660968): troponin C, slow skeletal and cardiac muscles isoform X1 [K05865]
  DAG1 (100675937): dystroglycan [K06265]
  ITGA2B (100654429): LOW QUALITY PROTEIN: integrin alpha-IIb [K06476]
  ITGA1 (100674420): integrin alpha-1 [K06480]
  ITGA2 (100674705): integrin alpha-2 [K06481]
  ITGA3 (100671578): LOW QUALITY PROTEIN: integrin alpha-3 [K06482]
  ITGA4 (100674409): integrin alpha-4 [K06483]
  ITGA5 (100676951): integrin alpha-5 [K06484]
  ITGA6 (100661035): integrin alpha-6 isoform X1 [K06485]
  ITGAV (100671252): integrin alpha-V isoform X1 [K06487]
  ITGB3 (100660405): integrin beta-3 isoform X1 [K06493]
  ITGB4 (100671877): LOW QUALITY PROTEIN: integrin beta-4 [K06525]
  ITGA7 (100665471): LOW QUALITY PROTEIN: integrin alpha-7 [K06583]
  ITGA8 (100674808): integrin alpha-8 [K06584]
  ITGA9 (100660884): LOW QUALITY PROTEIN: integrin alpha-9 [K06585]
  ITGA10 (100667832): LOW QUALITY PROTEIN: integrin alpha-10 [K06586]
  ITGA11 (100670461): integrin alpha-11 isoform X1 [K06587]
  ITGB5 (100676335): integrin beta-5 [K06588]
  ITGB6 (100664907): integrin beta-6 isoform X1 [K06589]
  ITGB7 (100661118): integrin beta-7 isoform X1 [K06590]
  ITGB8 (100661984): integrin beta-8 isoform X1 [K06591]
  PRKAA1 (100659413): 5'-AMP-activated protein kinase catalytic subunit alpha-1 isoform X2 [K07198; EC 2.7.11.31]
  PRKAA2 (100671280): 5'-AMP-activated protein kinase catalytic subunit alpha-2 isoform X1 [K07198; EC 2.7.11.31]
  PRKAB2 (100665273): 5'-AMP-activated protein kinase subunit beta-2 isoform X1 [K07199]
  PRKAB1 (100676546): 5'-AMP-activated protein kinase subunit beta-1 [K07199]
  PRKAG1 (100669727): 5'-AMP-activated protein kinase subunit gamma-1 isoform X2 [K07200]
  PRKAG2 (100672035): 5'-AMP-activated protein kinase subunit gamma-2 [K07200]
  PRKAG3 (100675348): 5'-AMP-activated protein kinase subunit gamma-3 [K07200]
  DES (100659222): desmin isoform X2 [K07610]
  TPM3 (100674827): tropomyosin alpha-3 chain isoform X1 [K09290]
  AGT (100670141): LOW QUALITY PROTEIN: angiotensinogen [K09821]
  TPM1 (100666675): tropomyosin alpha-1 chain isoform X5 [K10373]
  TPM2 (100653632): tropomyosin beta chain isoform X3 [K10374]
  TPM4 (100671189): tropomyosin alpha-4 chain [K10375]
  TNNT2 (100670991): troponin T, cardiac muscle [K12045]
  ACTC1 (100658146): actin, alpha cardiac muscle 1 [K12314]
  SGCD (100654942): delta-sarcoglycan [K12563]
  SGCG (100673202): gamma-sarcoglycan isoform X1 [K12564]
  SGCA (100669677): LOW QUALITY PROTEIN: alpha-sarcoglycan [K12565]
  SGCB (100669307): beta-sarcoglycan [K12566]
  TTN (104845494): LOW QUALITY PROTEIN: titin [K12567; EC 2.7.11.1]
  100656664: LOW QUALITY PROTEIN: myosin-binding protein C, fast-type [K12568]
  MYBPC3 (100665230): myosin-binding protein C, cardiac-type [K12568]
  EMD (100667734): emerin [K12569]
  LMNA (100662965): lamin [K12641]
  MYL3 (100656780): myosin light chain 3 [K12749]
  CAV3 (100663316): LOW QUALITY PROTEIN: caveolin-3 [K12959]
  NOS1 (100673992): nitric oxide synthase, brain isoform X2 [K13240; EC 1.14.13.39]
  TGFB1 (100667634): transforming growth factor beta-1 [K13375]
  TGFB2 (100656534): transforming growth factor beta-2 isoform X2 [K13376]
  TGFB3 (100653832): transforming growth factor beta-3 isoform X1 [K13377]
  EDN1 (100672459): endothelin-1 isoform X1 [K16366]
  MYH6 (100670087): myosin-6 isoform X1 [K17751]
  MYH7 (100670377): LOW QUALITY PROTEIN: myosin-7 [K17751]
  SSPN (100667559): sarcospan [K22194]
  SNTA1 (100663894): alpha-1-syntrophin [K24063]
  SNTB1 (100655910): beta-1-syntrophin [K24064]
  SNTB2 (100667141): beta-2-syntrophin [K24064]
  DTNA (100672123): dystrobrevin alpha isoform X6 [K26998]
  SGCE (100668334): epsilon-sarcoglycan [K27061]
  SGCZ (100672627): zeta-sarcoglycan isoform X1 [K27062]

Name of this pathway: Hypertrophic cardiomyopathy - Loxodonta africana (African savanna elephant)
KEGG pathway lav05410
Class: Human Diseases > Cardiovascular disease
